Organism: Aneurinibacillus soli. Proteins placed by automatic annotation (unreviewed entries).

Sub-pathway: N-formimidoyl-L-glutamate from L-histidine
Step 1 of 3: histidine ammonia-lyase (EC 4.3.1.3). Genes: hutH_1 (CB4_00098, A0A0U5AQC8), hutH_2 (CB4_00106, A0A0U5AV11)
  L-histidine = trans-urocanate + NH4(+) [RHEA:21232]
Step 2 of 3: urocanate hydratase (EC 4.2.1.49). Genes: hutU (CB4_00102, A0A0U5BCZ8)
  4-imidazolone-5-propanoate = trans-urocanate + H2O [RHEA:13101]
Step 3 of 3: imidazolonepropionase (EC 3.5.2.7). Genes: hutI (CB4_00101, A0A0U5B591)
  4-imidazolone-5-propanoate + H2O = N-formimidoyl-L-glutamate [RHEA:23660]

Pathway: L-histidine degradation into L-glutamate (amino-acid degradation) in Aneurinibacillus soli.
